Organism: Prasinoderma coloniale
Source: MapMan bin assignment (PLAZA 5.0)

Genes assigned to this bin (5):
PRCOL_00000180, PRCOL_00000407, PRCOL_00001488, PRCOL_00005631, PRCOL_00005970

MapMan bin: RNA biosynthesis > transcriptional regulation > bZIP  transcription factor superfamily > transcription factor (bZIP)
Identifier: 15.5.4.1
Parent bin: RNA biosynthesis > transcriptional regulation > bZIP  transcription factor superfamily
